EMBL GEMs Buchnera aphidicola Diuraphis noxia: Glycine and Serine Metabolism
Organism: Buchnera aphidicola Diuraphis noxia
5 reactions and 2 genes.
The model file names no subsystems; reactions are grouped by the subsystem or pathway that their identifiers have in BiGG, VMH, KEGG or MetaCyc, so a group may be only a fragment of its pathway.

- 3-Phospho-D-glycerate + Nicotinamide adenine dinucleotide => 3-Phosphohydroxypyruvate + H+ + Nicotinamide adenine dinucleotide - reduced in the cytosol. Phosphoglycerate dehydrogenase (EC 1.1.1.95), no gene assigned.
- 3-Phosphohydroxypyruvate + L-Glutamate => 2-Oxoglutarate + O-Phospho-L-serine in the cytosol. Phosphoserine transaminase (EC 2.6.1.52), encoded by WP_075433346.1.
- H2O + O-Phospho-L-serine => Phosphate + L-Serine in the cytosol. Phosphoserine phosphatase (L-serine) (EC 3.1.3.3), no gene assigned.
- L-Serine + 5,6,7,8-Tetrahydrofolate <=> Glycine + H2O + 5,10-Methylenetetrahydrofolate in the cytosol. Glycine hydroxymethyltransferase, reversible (EC 2.1.2.1), encoded by WP_075433323.1.
- Acetyl-CoA + Glycine <=> L-2-Amino-3-oxobutanoate + Coenzyme A in the cytosol. Glycine C-acetyltransferase (EC 2.3.1.37), no gene assigned.

Genes: WP_075433323.1, WP_075433346.1